A KEGG organism pathway
Organism: Streptomyces violaceoruber (Prokaryotes > Bacteria > Actinomycetota > Streptomyces)
The steps and any description are KEGG's general ones. This genome's genes are matched to them by orthology.

Genes:
- B1H20_04595: 3'-5' exonuclease [K02342; EC 2.7.7.7]
- B1H20_06155: DNA polymerase III subunit epsilon [K02342; EC 2.7.7.7]
- B1H20_28900: DNA polymerase III subunit epsilon [K02342; EC 2.7.7.7]
- B1H20_07210: DNA polymerase III subunit alpha [K02337; EC 2.7.7.7]
- B1H20_18280: hypothetical protein [K02343; EC 2.7.7.7]
- B1H20_14930: DNA polymerase III subunit delta' [K02341; EC 2.7.7.7]
- B1H20_09860: DNA polymerase III subunit delta [K02340; EC 2.7.7.7]
- B1H20_17150: DNA polymerase III subunit beta [K02338; EC 2.7.7.7]
- B1H20_17315: replicative DNA helicase [K02314; EC 5.6.2.3]
- B1H20_09210: DNA primase [K02316; EC 2.7.7.101]
- B1H20_10460: single-stranded DNA-binding protein [K03111]
- B1H20_16820: hypothetical protein [K03111]
- B1H20_17295: single-stranded DNA-binding protein [K03111]
- B1H20_01695: ribonuclease HI [K03469; EC 3.1.26.4]
- B1H20_08380: bifunctional RNase H/acid phosphatase [K22316; EC 3.1.26.4, 3.1.3.73]
- B1H20_27490: ribonuclease HII [K03470; EC 3.1.26.4]
- B1H20_06800: DNA polymerase I [K02335; EC 2.7.7.7]
- B1H20_25940: DNA ligase (NAD(+)) LigA [K01972; EC 6.5.1.2]
- B1H20_30545: DNA ligase (NAD(+)) LigA [K01972; EC 6.5.1.2]

This pathway is DNA replication - Streptomyces violaceoruber.
KEGG pathway svu03030
Class: Genetic Information Processing > Replication and repair
